# OPRD1
Organism: Canis lupus familiaris

Ligands in cell-cell communication lists:
- PDYN: listed by ConnectomeDB2025; inferred from the human pair; PMID 8624732
- PENK: listed by ConnectomeDB2025; inferred from the human pair; PMID 39009835
- POMC: listed by ConnectomeDB2025; inferred from the human pair; PMID 23800967